EMBL GEMs Mycobacterium fortuitum CT6: Glutamate metabolism
Organism: Mycobacterium fortuitum CT6
6 reactions and 9 genes.
The model file names no subsystems; reactions are grouped by the subsystem or pathway that their identifiers have in BiGG, VMH, KEGG or MetaCyc, so a group may be only a fragment of its pathway.

- ATP + L-Glutamate + Ammonium -> ADP + L-Glutamine + H+ + Phosphate in the cytosol. Glutamine synthetase (EC 6.3.1.2), encoded by OF855_RS07765 or WP_054603634.1.
- L-Glutamine + H2O -> L-Glutamate + Ammonium in the cytosol. Glutaminase (EC 6.3.5.5), encoded by WP_054602912.1.
- L-Glutamate + H+ -> 4-Aminobutanoate + CO2 in the cytosol. Glutamate Decarboxylase (EC 4.1.1.15), encoded by WP_054601539.1.
- L-Glutamate + H2O + NAD+ -> 2-Oxoglutarate + H+ + NADH + Ammonium in the cytosol. Glutamate dehydrogenase  NAD (EC 1.4.1.4), encoded by WP_054602755.1 or WP_081015611.1.
- L-Glutamate + H2O + NADP+ <-> 2-Oxoglutarate + H+ + NADPH + Ammonium in the cytosol. Glutamate dehydrogenase (NADP) (EC 1.4.1.4), encoded by WP_003884965.1.
- 2-Oxoglutarate + L-Glutamine + H+ + NADPH -> 2 L-Glutamate + NADP+ in the cytosol. Glutamate synthase (NADPH) (EC 1.4.1.13), encoded by OF855_RS29585 and WP_054604344.1.

Genes: OF855_RS07765, WP_054603634.1, WP_054601539.1, WP_054602755.1, WP_081015611.1, WP_003884965.1, WP_054602912.1, OF855_RS29585, WP_054604344.1